FMN biosynthesis in Bacteroides nordii CL02T12C05

Class: Cofactor biosynthesis. Proteins placed by automatic annotation (unreviewed entries).

Sub-pathway: FMN from riboflavin (ATP route)
Step 1 of 1: riboflavin kinase (EC 2.7.1.26); FAD synthase (EC 2.7.7.2). Genes: HMPREF1068_04196 (I9RLY2)
  riboflavin + ATP = FMN + ADP + H(+) [RHEA:14357]
  FMN + ATP + H(+) = FAD + diphosphate [RHEA:17237]
